Citrulline-nitric oxide cycle

Organism: Oryza officinalis
Source: Plant Reactome R-OOF-5633340; GO: nitric oxide biosynthetic process (GO:0006809)

Inferred computationally, by protein orthology, from the curated rice pathway; names of forms and residue numbers follow that pathway's proteins.

Part of: Amino acid metabolism

Steps, following the curated links (steps without a link are placed after those that make their inputs):

(1) L-arginine+NADPH+H++oxygen->L-citrulline+nitric oxide+NADP++H2O
Inputs: L-Arg + NADPH + H+ + O2
Outputs: L-Cit + NO + NADP+ + H2O
Compartment: plastid stroma
Catalyst: Homologues of nitric-oxide synthase (LOC_Os02g01440), nitric-oxide synthase activity (EC 1.14.13.39)
Where:
  L-Arg = L-argininium(1+)
  L-Cit = L-citrulline zwitterion
  NO = nitric oxide
  Homologues of nitric-oxide synthase (LOC_Os02g01440) = any of OfLcomp2906_c0_seq2, OfLcomp2906_c0_seq1, OfLcomp297970_c0_seq1, OfLcomp2906_c0_seq3

(2) Conversion of L-citrulline to L-argininosuccinate
Inputs: L-Asp + L-Cit + ATP
Outputs: N-(L-Arginino)succinate + PPi + adenosine 5'-monophosphate
Compartment: plastid stroma
Catalyst: OfLcomp14879_c0_seq1, argininosuccinate synthase activity (EC 6.3.4.5)
Where:
  L-Asp = L-aspartate(1-)
  N-(L-Arginino)succinate = (N(omega)-L-arginino)succinate(1-)
Follows, from another pathway: Conversion of L-Ornithine to L-citrulline (in Arginine biosynthesis)
Leads to: step 3

(3) Synthesis of Arginine from L-argininosuccinate
Inputs: N-(L-Arginino)succinate
Outputs: L-Arg + FUMA
Compartment: plastid stroma
Catalyst: OfLcomp8699_c0_seq1, argininosuccinate lyase activity (EC 4.3.2.1)
Where:
  FUMA = fumarate(1-)
Leads on, in another pathway, to: arginase (in Citrulline biosynthesis); Conversion of arginine to ornithine (in Arginine degradation)

Members (6): OfLcomp14879_c0_seq1, OfLcomp2906_c0_seq1, OfLcomp2906_c0_seq2, OfLcomp2906_c0_seq3, OfLcomp297970_c0_seq1, OfLcomp8699_c0_seq1